Phosphotransferase system (PTS) - Pseudomonas solani Sm006
KEGG pathway psoa02060
Organism: Pseudomonas solani Sm006 (Prokaryotes > Bacteria > other Gammaproteobacteria > Pseudomonas)
Derived from the reference map by orthology, which does not show that the pathway is active here.
Class: Environmental Information Processing > Membrane transport

The phosphoenolpyruvate (PEP)-dependent phosphotransferase system (PTS) is a major mechanism used by bacteria for uptake of carbohydrates, particularly hexoses, hexitols, and disaccharides, where the source of energy is from PEP. The PTS consists of two general components, enzyme I (EI) and histidine phosphocarrier protein (HPr), and of membrane-bound sugar specific permeases (enzymes II). Each enzyme II (EII) complex consists of one or two hydrophobic integral membrane domains (domains C and D) and two hydrophilic domains (domains A and B). EII complexes may exist as distinct proteins or as a single multidomain protein. The PTS catalyzes the uptake of carbohydrates and their conversion into their respective phosphoesters during transport. There are four successive phosphoryl transfers in the PTS. Initial autophosphorylation of EI, using PEP as a substrate, is followed by transfer of the phosphoryl group from EI to HPr. EIIA catalyzes the self-phosphoryl transfer from HPr after which the phosphoryl group is transferred to histidine or cysteine residues of EIIB. The sugar is transported through the membrane-bound EIIC and is phosphorylated by the appropriate sugar-specific EIIB.

Interactions and regulation (reference wiring, genes placed by orthology):
Key: -> activation, -| inhibition, => induced expression, =| repressed expression, --- binding, -+- dissociation, ..> indirect effect, -/- lost interaction, ... state change.
PSm6_48110 [fruB] -> PSm6_48130 [fruA] (phosphorylation)
fruK is linked to beta-D-Fructose 1,6-bisphosphate (relation type not given)
ptsP -> ptsH (phosphorylation)
ptsH -> ptsN (phosphorylation)
Nitrogen is linked to ptsN (relation type not given)

Genes:
fruK (PSm6_48120): phosphofructokinase [K00882; EC 2.7.1.56]
PSm6_48130: PTS fructose transporter subunit IIBC [K02770; EC 2.7.1.202]
ptsN (PSm6_32240): nitrogen regulatory protein [K02806; EC 2.7.1.-]
ptsP (PSm6_23740): phosphoenolpyruvate-protein phosphotransferase PtsP [K08484; EC 2.7.3.9]
ptsH (PSm6_32220): phosphocarrier protein HPr [K08485]
PSm6_48110: phosphoenolpyruvate--protein phosphotransferase [K23993; EC 2.7.3.9, 2.7.1.202]
